UPP1: predicted functional interactions
Reactome functional interaction network. Organism: Homo sapiens.

- UPP1 has a predicted functional interaction (classifier score) with UCK2 (0.91).